AGORA2 Clostridium pasteurianum BC1: Pentose phosphate pathway
Organism: Clostridium pasteurianum BC1
16 reactions and 30 genes.

1. Deoxyribokinase, EC 2.7.1.15
   ATP + 2-deoxy-D-ribose → 2-deoxy-D-ribose 5-phosphate(2-) + ADP + H+  (cytosol)
   Genes: CLOPA_RS17485

2. 2-Deoxy-D-ribose-5-phosphate acetaldehyde-lyase, EC 4.1.2.4
   2-deoxy-D-ribose 5-phosphate(2-) ⇌ Acetaldehyde + Glyceraldehyde 3-phosphate  (cytosol)
   Genes: CLOPA_RS17940

3. 2-dehydro-3-deoxy-D-gluconate-6-phosphate, EC 4.1.2.14
   2-Dehydro-3-deoxy-D-gluconate 6-phosphate ⇌ Glyceraldehyde 3-phosphate + Pyruvate  (cytosol)
   Genes: (CLOPA_RS23040 or CLOPA_RS03405) and (CLOPA_RS03405 or CLOPA_RS23040)

4. Transaldolase, EC 2.2.1.2
   Glyceraldehyde 3-phosphate + Sedoheptulose 7-phosphate ⇌ D-Erythrose 4-phosphate + D-Fructose 6-phosphate  (cytosol)
   Genes: CLOPA_RS02865 or CLOPA_RS19945

5. Sedoheptulose 1,7-bisphosphate D-glyceraldehyde-3-phosphate-lyase, EC 4.1.2.13
   Sedoheptulose 1,7-bisphosphate ⇌ Dihydroxyacetone phosphate + D-Erythrose 4-phosphate  (cytosol)
   Genes: CLOPA_RS05950 or CLOPA_RS17850

6. Transketolase, EC 2.2.1.1
   D-Erythrose 4-phosphate + D-xylulose 5-phosphate(2-) ⇌ D-Fructose 6-phosphate + Glyceraldehyde 3-phosphate  (cytosol)
   Genes: CLOPA_RS20745 or (CLOPA_RS04505 or CLOPA_RS18975 or CLOPA_RS17025) or (CLOPA_RS18980 or CLOPA_RS17030 or CLOPA_RS04500)

7. Transketolase, EC 2.2.1.1
   alpha-D-Ribose 5-phosphate + D-xylulose 5-phosphate(2-) ⇌ Glyceraldehyde 3-phosphate + Sedoheptulose 7-phosphate  (cytosol)
   Genes: CLOPA_RS20745 or (CLOPA_RS04505 or CLOPA_RS18975 or CLOPA_RS17025) or (CLOPA_RS18980 or CLOPA_RS04500 or CLOPA_RS17030)

8. ATPSedoheptulose 7-phosphate 1-phosphotransferase, EC 2.7.1.11
   ATP + Sedoheptulose 7-phosphate → ADP + H+ + Sedoheptulose 1,7-bisphosphate  (cytosol)
   Genes: CLOPA_RS16880 or CLOPA_RS18925 or CLOPA_RS06370

9. 2-Deoxy-D-Ribose 1-Phosphate 1, 5-Phosphomutase Ec:5.4.2.7
   2-Deoxy-D-ribose 1-phosphate ⇌ 2-deoxy-D-ribose 5-phosphate(2-)  (cytosol)
   Genes: CLOPA_RS12830

10. Gluconate dehydratase, EC 4.2.1.39
   D-gluconate → 2-Dehydro-3-deoxy-D-gluconate + H2O  (cytosol)
   Genes: CLOPA_RS03425

11. Phosphopentomutase, EC 5.4.2.-, 5.4.2.2, 5.4.2.7
   alpha-D-Ribose 1-phosphate ⇌ alpha-D-Ribose 5-phosphate  (cytosol)
   Genes: CLOPA_RS12830

12. Phosphoribosylpyrophosphate Synthetase, EC 2.7.6.1
   ATP + alpha-D-Ribose 5-phosphate ⇌ AMP + H+ + 5-Phospho-alpha-D-ribose 1-diphosphate  (cytosol)
   Genes: CLOPA_RS05270 or CLOPA_RS21675

13. Ribose-5-Phosphate Isomerase, EC 5.3.1.6
   alpha-D-Ribose 5-phosphate ⇌ D-ribulose 5-phosphate(2-)  (cytosol)
   Genes: CLOPA_RS17105 or (CLOPA_RS04490 or CLOPA_RS18670 or CLOPA_RS01860 or CLOPA_RS18930)

14. Ribulose 5-Phosphate 3-Epimerase, EC 5.1.3.1
   D-ribulose 5-phosphate(2-) ⇌ D-xylulose 5-phosphate(2-)  (cytosol)
   Genes: CLOPA_RS11600 or CLOPA_RS18965

15. Ribokinase, EC 2.7.1.15
   ATP + D-ribose → ADP + H+ + alpha-D-Ribose 5-phosphate  (cytosol)
   Genes: CLOPA_RS17485

16. Xylulokinase, EC 2.7.1.17
   ATP + D-xylulose → ADP + H+ + D-xylulose 5-phosphate(2-)  (cytosol)
   Genes: CLOPA_RS17400

Genes: CLOPA_RS17485, CLOPA_RS17940, CLOPA_RS23040, CLOPA_RS03405, CLOPA_RS05950, CLOPA_RS17850, CLOPA_RS03425, CLOPA_RS16880, CLOPA_RS18925, CLOPA_RS06370, CLOPA_RS12830, CLOPA_RS05270, CLOPA_RS21675, CLOPA_RS11600, CLOPA_RS18965, CLOPA_RS17105, CLOPA_RS04490, CLOPA_RS18670, CLOPA_RS01860, CLOPA_RS18930, CLOPA_RS02865, CLOPA_RS19945, CLOPA_RS20745, CLOPA_RS04505, CLOPA_RS18975, CLOPA_RS17025, CLOPA_RS18980, CLOPA_RS04500, CLOPA_RS17030, CLOPA_RS17400